Cell cycle organisation > DNA replication > endoreduplication > somatic DNA topoisomerase VI complex > subunit TOP6A
Petunia axillaris, MapMan bin assignment (PLAZA 5.0)

Identifier: 13.2.6.1.1
Parent bin: Cell cycle organisation > DNA replication > endoreduplication > somatic DNA topoisomerase VI complex

Genes assigned to this bin (1):
- Peaxi162Scf01517g00015
